Riboflavin/FAD biosynthesis in Desulfosudis oleivorans Hxd3

Genome GCF_000018405.1 (Thermodesulfobacteriota); 7 of 12 orthologous groups present.

- ribA, GTP cyclohydrolase II (COG0807; EC 3.5.4.25): DOLE_RS10680 (WP_012175493.1, 404 aa)
  GTP + 4 H2O = 2,5-diamino-6-hydroxy-4-(5-phosphoribosylamino)-pyrimidine + formate + 2 phosphate + 3 H(+)
- RibD1, Diaminohydroxyphosphoribosylaminopyrimidine deaminase (COG0117; EC 3.5.4.26): DOLE_RS10690 (WP_012175495.1, 363 aa)
  2,5-diamino-6-hydroxy-4-(5-phosphoribosylamino)-pyrimidine + H2O + H(+) = 5-amino-6-(5-phospho-D-ribosylamino)uracil + NH4(+)
- RibD2, 5-amino-6-(5-phosphoribosylamino)uracil reductase (COG1985; EC 1.1.1.193): DOLE_RS10690 (WP_012175495.1, 363 aa)
  5-amino-6-(5-phospho-D-ribitylamino)uracil + NADP(+) = 5-amino-6-(5-phospho-D-ribosylamino)uracil + NADPH + H(+)
- RibB, 3,4-dihydroxy-2-butanone 4-phosphate synthase (COG0108; EC 4.1.99.12): DOLE_RS10680 (WP_012175493.1, 404 aa)
  D-ribulose 5-phosphate = (2S)-2-hydroxy-3-oxobutyl phosphate + formate + H(+)
- RibE, 6,7-dimethyl-8-ribityllumazine synthase (COG0054; EC 2.5.1.78): DOLE_RS10675 (WP_012175492.1, 157 aa)
  (2S)-2-hydroxy-3-oxobutyl phosphate + 5-amino-6-(D-ribitylamino)uracil = 6,7-dimethyl-8-(1-D-ribityl)lumazine + phosphate + 2 H2O + H(+)
- RibC, Riboflavin synthase (COG0307; EC 2.5.1.9): DOLE_RS10685 (WP_012175494.1, 216 aa)
  2 6,7-dimethyl-8-(1-D-ribityl)lumazine + H(+) = 5-amino-6-(D-ribitylamino)uracil + riboflavin
- RibF1, FAD synthase (COG0196; EC 2.7.7.2): DOLE_RS11485 (WP_041280529.1, 310 aa)
  FMN + ATP + H(+) = FAD + diphosphate
Not found in this genome: gch3 (COG2429), ArfB (COG1402), RibCA (COG1731), RifK (COG1339), RibL (COG0615)
